# Glycine, serine and threonine metabolism - Pseudomonas veronii
KEGG pathway pvr00260
Organism: Pseudomonas veronii (Prokaryotes > Bacteria > other Gammaproteobacteria > Pseudomonas)
Genes are placed on KEGG's reference pathway by orthology. The organism may not use every step.
Class: Metabolism > Amino acid metabolism

Serine is derived from 3-phospho-D-glycerate, an intermediate of glycolysis, and glycine is derived from serine. Threonine is an essential amino acid, which animals cannot synthesize. In bacteria and plants, threonine is derived from aspartate.

Betaine degradation, bacteria, betaine => pyruvate (module M00975, complete in this genome):
1. Betaine => N,N-Dimethylglycine. Betaine + NADH + H+ + Oxygen <=> N,N-Dimethylglycine + NAD+ + Formaldehyde + H2O (R13016, EC 1.14.13.251). Catalysed by glycine betaine monooxygenase A: PverR02_29045; glycine betaine monooxygenase B: PverR02_29035.
2. N,N-Dimethylglycine => Sarcosine. N,N-Dimethylglycine + 2 Oxidized ferredoxin + H2O <=> Sarcosine + Formaldehyde + 2 Reduced ferredoxin + 2 H+ (R13028, EC 1.5.7.3). Catalysed by N,N-dimethylglycine/sarcosine dehydrogenase: PverR02_29065; N,N-dimethylglycine/sarcosine dehydrogenase ferredoxin subunit: PverR02_29060; N,N-dimethylglycine/sarcosine catabolism electron transfer flavoprotein subunit alpha: PverR02_29055; N,N-dimethylglycine/sarcosine catabolism electron transfer flavoprotein subunit beta: PverR02_29050.
3. Sarcosine => Glycine. Sarcosine + H2O + Oxygen <=> Glycine + Formaldehyde + Hydrogen peroxide (R00610, EC 1.5.3.1). Catalysed by sarcosine oxidase, subunit alpha: PverR02_28990, PverR02_12430; sarcosine oxidase, subunit beta: PverR02_12440, PverR02_29000; sarcosine oxidase, subunit delta: PverR02_28995, PverR02_12435; sarcosine oxidase, subunit gamma: PverR02_28985, PverR02_12425. Alternatively: Sarcosine + Tetrahydrofolate + Oxygen <=> Glycine + 5,10-Methylenetetrahydrofolate + Hydrogen peroxide (R12967, EC 1.5.3.24). Catalysed by sarcosine oxidase, subunit alpha: PverR02_28990, PverR02_12430; sarcosine oxidase, subunit beta: PverR02_12440, PverR02_29000; sarcosine oxidase, subunit delta: PverR02_28995, PverR02_12435; sarcosine oxidase, subunit gamma: PverR02_28985, PverR02_12425. Alternatively: Sarcosine + 2 Oxidized ferredoxin + H2O <=> Glycine + Formaldehyde + 2 Reduced ferredoxin + 2 H+ (R13029, EC 1.5.7.3). Catalysed by N,N-dimethylglycine/sarcosine dehydrogenase: PverR02_29065; N,N-dimethylglycine/sarcosine dehydrogenase ferredoxin subunit: PverR02_29060; N,N-dimethylglycine/sarcosine catabolism electron transfer flavoprotein subunit alpha: PverR02_29055; N,N-dimethylglycine/sarcosine catabolism electron transfer flavoprotein subunit beta: PverR02_29050.
4. Glycine <=> L-Serine. 5,10-Methylenetetrahydrofolate + Glycine + H2O <=> Tetrahydrofolate + L-Serine (R00945, EC 2.1.2.1). Catalysed by glycine hydroxymethyltransferase: glyA (PverR02_27345), glyA (PverR02_29005), glyA (PverR02_30445).
5. L-Serine => Pyruvate. L-Serine <=> Pyruvate + Ammonia (R00220, EC 4.3.1.17, 4.3.1.19). Catalysed by L-serine dehydratase: PverR02_24815, PverR02_29135; threonine dehydratase: PverR02_29825.

Threonine biosynthesis, aspartate => homoserine => threonine (module M00018, complete in this genome):
1. L-Aspartate => 4-Phospho-L-aspartate. ATP + L-Aspartate <=> ADP + 4-Phospho-L-aspartate (R00480, EC 2.7.2.4). Catalysed by aspartate kinase: PverR02_24180, PverR02_20540.
2. 4-Phospho-L-aspartate => L-Aspartate 4-semialdehyde. L-Aspartate 4-semialdehyde + Orthophosphate + NADP+ <=> 4-Phospho-L-aspartate + NADPH + H+ (R02291, EC 1.2.1.11). Catalysed by aspartate-semialdehyde dehydrogenase: PverR02_21530.
3. L-Aspartate 4-semialdehyde <=> L-Homoserine. L-Homoserine + NAD+ <=> L-Aspartate 4-semialdehyde + NADH + H+ (R01773, EC 1.1.1.3). Catalysed by homoserine dehydrogenase: PverR02_25375. Alternatively: L-Homoserine + NADP+ <=> L-Aspartate 4-semialdehyde + NADPH + H+ (R01775, EC 1.1.1.3). Catalysed by homoserine dehydrogenase: PverR02_25375.
4. L-Homoserine => O-Phospho-L-homoserine. ATP + L-Homoserine <=> ADP + O-Phospho-L-homoserine (R01771, EC 2.7.1.39). Catalysed by phosphoserine / homoserine phosphotransferase: PverR02_23585; homoserine kinase type II: PverR02_00425.
5. O-Phospho-L-homoserine => L-Threonine. O-Phospho-L-homoserine + H2O <=> L-Threonine + Orthophosphate (R01466, EC 4.2.3.1). Catalysed by threonine synthase: PverR02_25370.

Serine biosynthesis, glycerate-3P => serine (module M00020, complete in this genome):
1. 3-Phospho-D-glycerate <=> 3-Phosphonooxypyruvate. 3-Phospho-D-glycerate + NAD+ <=> 3-Phosphonooxypyruvate + NADH + H+ (R01513, EC 1.1.1.95). Catalysed by D-3-phosphoglycerate dehydrogenase / 2-oxoglutarate reductase: PverR02_29860.
2. 3-Phosphonooxypyruvate <=> O-Phospho-L-serine. O-Phospho-L-serine + 2-Oxoglutarate <=> 3-Phosphonooxypyruvate + L-Glutamate (R04173, EC 2.6.1.52). Catalysed by phosphoserine aminotransferase: PverR02_08500.
3. O-Phospho-L-serine => L-Serine. O-Phospho-L-serine + H2O <=> L-Serine + Orthophosphate (R00582, EC 3.1.3.3). Catalysed by phosphoserine phosphatase: PverR02_02555; phosphoserine / homoserine phosphotransferase: PverR02_23585.

Betaine biosynthesis, choline => betaine (module M00555, complete in this genome):
1. Choline => Betaine aldehyde. Choline + Acceptor <=> Betaine aldehyde + Reduced acceptor (R01025, EC 1.1.99.1). Catalysed by choline dehydrogenase: PverR02_29170.
2. Betaine aldehyde => Betaine. Betaine aldehyde + NAD+ + H2O <=> Betaine + NADH + 2 H+ (R02565, EC 1.2.1.8). Catalysed by betaine-aldehyde dehydrogenase: PverR02_29165, PverR02_07695. Alternatively: Betaine aldehyde + NADP+ + H2O <=> Betaine + NADPH + 2 H+ (R02566, EC 1.2.1.8). Catalysed by betaine-aldehyde dehydrogenase: PverR02_29165, PverR02_07695.

Glycine cleavage system (module M00621, complete in this genome):
1. Glycine + Lipoylprotein <=> [Protein]-S8-aminomethyldihydrolipoyllysine + CO2 (R03425, EC 1.4.4.2). Catalysed by glycine cleavage system P protein (glycine dehydrogenase): PverR02_24810.
2. [Protein]-S8-aminomethyldihydrolipoyllysine + Tetrahydrofolate <=> Dihydrolipoylprotein + 5,10-Methylenetetrahydrofolate + Ammonia (R04125, EC 2.1.2.10). Catalysed by glycine cleavage system T protein (aminomethyltransferase): PverR02_12510, PverR02_12525, gcvT (PverR02_24820), PverR02_30070.
3. Dihydrolipoylprotein => Lipoylprotein. Dihydrolipoylprotein + NAD+ <=> Lipoylprotein + NADH + H+ (R03815, EC 1.8.1.4). Catalysed by dihydrolipoyl dehydrogenase: PverR02_14470, PverR02_20280, PverR02_09295, PverR02_27145.
4. From the substrate of step 2: Glycine + Tetrahydrofolate => Ammonia + 5,10-Methylenetetrahydrofolate. Glycine + Tetrahydrofolate + NAD+ <=> 5,10-Methylenetetrahydrofolate + Ammonia + CO2 + NADH + H+ (R01221, EC 1.4.1.27). Catalysed by glycine cleavage system P protein (glycine dehydrogenase): PverR02_24810; dihydrolipoyl dehydrogenase: PverR02_14470, PverR02_20280, PverR02_09295, PverR02_27145; glycine cleavage system T protein (aminomethyltransferase): PverR02_12510, PverR02_12525, gcvT, PverR02_30070; glycine cleavage system H protein: PverR02_24805, PverR02_30065.

Cysteine biosynthesis, homocysteine + serine => cysteine (module M00338, complete in this genome):
1. L-Serine + L-Homocysteine => L-Cystathionine. L-Serine + L-Homocysteine <=> L-Cystathionine + H2O (R01290, EC 4.2.1.22). Catalysed by cystathionine beta-synthase: PverR02_17035.
2. L-Cystathionine <=> L-Cysteine. L-Cystathionine + H2O <=> L-Cysteine + Ammonia + 2-Oxobutanoate (R01001, EC 4.4.1.1). Catalysed by cystathionine gamma-lyase: PverR02_17040.

Ectoine degradation, ectoine => aspartate (module M00919, partly present):
1. Ectoine => N(alpha)-Acetyl-L-2,4-diaminobutyrate. Reaction R09800. No gene is listed for this step.
2. N(alpha)-Acetyl-L-2,4-diaminobutyrate => L-2,4-Diaminobutanoate. Reaction R09801. No gene is listed for this step.
3. L-2,4-Diaminobutanoate => L-Aspartate 4-semialdehyde. L-Glutamate + L-Aspartate 4-semialdehyde <=> 2-Oxoglutarate + L-2,4-Diaminobutanoate (R06977, EC 2.6.1.76). Catalysed by diaminobutyrate-2-oxoglutarate transaminase: PverR02_22285; L-2,4-diaminobutyrate transaminase: PverR02_11475.
4. L-Aspartate 4-semialdehyde => L-Aspartate. L-Aspartate 4-semialdehyde + NAD+ + H2O <=> L-Aspartate + NADH + H+ (R09805, EC 1.2.1.-). Catalysed by aspartate-semialdehyde dehydrogenase: PverR02_11480.

Further reactions:
L-Threonine <=> Glycine. L-Threonine <=> Glycine + Acetaldehyde (R00751, EC 4.1.2.48). Catalysed by threonine aldolase: PverR02_29015, PverR02_24190.
Glycine <=> L-Allothreonine. L-Allothreonine <=> Glycine + Acetaldehyde (R06171, EC 4.1.2.48). Catalysed by threonine aldolase: PverR02_29015, PverR02_24190.
L-Allothreonine => L-2-Amino-3-oxobutanoic acid. L-Allothreonine + NADP+ <=> L-2-Amino-3-oxobutanoic acid + NADPH + H+ (R10851, EC 1.1.1.381). Catalysed by 3-hydroxy acid dehydrogenase / malonic semialdehyde reductase: PverR02_21895.
L-Threonine => 2-Oxobutanoate. L-Threonine <=> 2-Oxobutanoate + Ammonia (R00996, EC 4.3.1.19). Catalysed by threonine dehydratase: PverR02_29825.
L-Serine <=> D-Serine (R00589, EC 5.1.1.10). Catalysed by amino-acid racemase: PverR02_16145.
D-Serine <=> Pyruvate. D-Serine <=> Pyruvate + Ammonia (R00221, EC 4.3.1.18). Catalysed by D-serine dehydratase: PverR02_18215.
L-Serine => L-Cysteine. L-Serine + Hydrogen sulfide <=> L-Cysteine + H2O (R00891, EC 4.2.1.22). Catalysed by cystathionine beta-synthase: PverR02_17035.
L-Serine => Phosphatidylserine. CDP-diacylglycerol + L-Serine <=> CMP + Phosphatidylserine (R01800, EC 2.7.8.8). Catalysed by CDP-diacylglycerol---serine O-phosphatidyltransferase: pssA (PverR02_14160); CDP-diacylglycerol---serine O-phosphatidyltransferase: PverR02_26600.
L-Serine => L-Tryptophan. L-Serine + Indoleglycerol phosphate <=> L-Tryptophan + D-Glyceraldehyde 3-phosphate + H2O (R02722, EC 4.2.1.20). Catalysed by tryptophan synthase alpha chain: PverR02_00215; tryptophan synthase beta chain: PverR02_00220.
D-Glycerate <=> Hydroxypyruvate. D-Glycerate + NAD+ <=> Hydroxypyruvate + NADH + H+ (R01388, EC 1.1.1.29, 1.1.1.81). Catalysed by glycerate dehydrogenase: PverR02_04900; glyoxylate/hydroxypyruvate/2-ketogluconate reductase: PverR02_05105; glyoxylate/hydroxypyruvate reductase: PverR02_09945.
D-Glycerate <=> Hydroxypyruvate. D-Glycerate + NADP+ <=> Hydroxypyruvate + NADPH + H+ (R01392, EC 1.1.1.79, 1.1.1.81). Catalysed by glyoxylate/hydroxypyruvate/2-ketogluconate reductase: PverR02_05105; glyoxylate/hydroxypyruvate reductase: PverR02_09945.
D-Glycerate => 2-Phospho-D-glycerate. D-Glycerate + ATP <=> 2-Phospho-D-glycerate + ADP (R08572, EC 2.7.1.165). Catalysed by glycerate 2-kinase: PverR02_16150.
2-Phospho-D-glycerate <=> 3-Phospho-D-glycerate (R01518, EC 5.4.2.12). Catalysed by 2,3-bisphosphoglycerate-independent phosphoglycerate mutase: PverR02_01725.

Modules complete in this genome:
Serine biosynthesis, glycerate-3P => serine (M00020)
Cysteine biosynthesis, homocysteine + serine => cysteine (M00338)
Threonine biosynthesis, aspartate => homoserine => threonine (M00018)
Betaine biosynthesis, choline => betaine (M00555)
Glycine cleavage system (M00621)
Betaine degradation, bacteria, betaine => pyruvate (M00975)
